GSK3B-mediated proteasomal degradation of PD-L1(CD274)

Organism: Bos taurus
Source: Reactome R-BTA-9929356

Inferred computationally, by protein orthology, from the curated human pathway; names of forms and residue numbers follow that pathway's proteins.

Part of: Regulation of PD-L1(CD274) Post-translational modification

Evidence (PubMed): 30442814, 33831533, 30711629, 37554324, 27572267, 34829931, 30728908

Steps, following the curated links (steps without a link are placed after those that make their inputs):

Step 1. NEK2 phosphorylates CD274
Inputs: CD274
Outputs: phospho-CD274 {O-phospho-L-threonine at 194, O-phospho-L-threonine at 210}
Location: endoplasmic reticulum membrane
Enzyme or catalyst: NEK2 [endoplasmic reticulum lumen], protein serine/threonine kinase activity (EC 2.7.11.-)
Evidence (PubMed): 34315872

Step 2. GSK3B phosphorylates CD274
Inputs: CD274 [endoplasmic reticulum membrane] + ATP [endoplasmic reticulum lumen]
Outputs: ADP [endoplasmic reticulum lumen] + phospho-CD274 {O-phospho-L-serine at 184, O-phospho-L-threonine at 180} [endoplasmic reticulum membrane]
Enzyme or catalyst: GSK3B [endoplasmic reticulum lumen], protein serine/threonine kinase activity (EC 2.7.11.-)
Inhibited by: phospho-CD274 {O-phospho-L-threonine at 194, O-phospho-L-threonine at 210} [endoplasmic reticulum membrane] | CD274 {N-glycosylated residue at 192, N-glycosylated residue at 200, N-glycosylated residue at 219} [endoplasmic reticulum membrane]
Evidence (PubMed): 34315872, 27572267, 30728908
Leads to: step 3

Step 3. Transport of p-S184,T180-CD274 to cytosol
Inputs: phospho-CD274 {O-phospho-L-serine at 184, O-phospho-L-threonine at 180} [endoplasmic reticulum membrane]
Outputs: phospho-CD274 {O-phospho-L-serine at 184, O-phospho-L-threonine at 180} [cytosol]
Evidence (PubMed): 27572267
Leads to: step 4

Step 4. p-S184,T180-CD274 binds to BTRC-SCF E3 ubiquitin ligase complex
Inputs: BTRC:CUL1:RBX1:SKP1 + phospho-CD274 {O-phospho-L-serine at 184, O-phospho-L-threonine at 180}
Outputs: p-S184,T180-CD274:BTRC E3 complex
Location: cytosol
Where:
  BTRC:CUL1:RBX1:SKP1 = complex of Ghost homologue of BTRC, SKP1, CUL1, A0A3Q1LNF8
  p-S184,T180-CD274:BTRC E3 complex = complex of BTRC:CUL1:RBX1:SKP1, phospho-CD274 {O-phospho-L-serine at 184, O-phospho-L-threonine at 180}
Evidence (PubMed): 27572267
Leads to: step 5

Step 5. Ubiquitination of CD274 by BTRC-SCF E3-ligase complex
Inputs: 3 ubiquitin + p-S184,T180-CD274:BTRC E3 complex
Outputs: polyUb-p184,T189-CD274:BTRC E3 complex
Location: cytosol
Enzyme or catalyst: BTRC:CUL1:RBX1:SKP1, ubiquitin-protein transferase activity (EC 6.3.2.19)
Where:
  ubiquitin = any of UBB(1-76), UBA52(1-76), RPS27A(1-76), UBC(1-76)
  polyUb-p184,T189-CD274:BTRC E3 complex = complex of ubiquitin, p-S184,T180-CD274:BTRC E3 complex
Evidence (PubMed): 27572267
Leads to: step 7, step 6

Step 6. Deubiquitination of CD274
Inputs: polyUb-p184,T189-CD274:BTRC E3 complex
Outputs: ubiquitin + p-S184,T180-CD274:BTRC E3 complex
Location: cytosol
Enzyme or catalyst: COPS5(1-334), deubiquitinase activity (active unit: COPS5(1-334))
Evidence (PubMed): 27866850, 33354502

Step 7. Ubiquitinated CD274 is degraded by the 26S proteasome
Inputs: polyUb-p184,T189-CD274:BTRC E3 complex
Outputs: BTRC:CUL1:RBX1:SKP1 + 3 ubiquitin
Location: cytosol
Enzyme or catalyst: 26S proteasome, endopeptidase activity
Where:
  26S proteasome = complex of 20S core particle, 19S regulatory particle
  20S core particle = complex of 2 b20S CP outer ring, 2 20S CP inner ring
  b20S CP outer ring = complex of bPSMA3, bPSMA6, bPSMA1, bPSMA4, bPSMA7, bPSMA2, bPSMA5
  20S CP inner ring = complex of PSMB7(44-277), bPSMB6, bPSMB5, bPSMB2, bPSMB3, bPSMB4, PSMB1(29-241)
  19S regulatory particle = complex of 19S RP base, 19S RP lid
  19S RP base = complex of PSMD1, bADRM1, PSMC3:PSMC6, PSMC2:PSMC1:PSMD2, bPSMC4:bPSMC5
  PSMC3:PSMC6 = complex of PSMC3, PSMC6
  PSMC2:PSMC1:PSMD2 = complex of PSMC2:PSMC1, bPSMD2
  PSMC2:PSMC1 = complex of PSMC2, PSMC1
  bPSMC4:bPSMC5 = complex of bPSMC4, bPSMC5
  19S RP lid = complex of PSMD8, 19S RP lid particle 2
  19S RP lid particle 2 = complex of 19S RP Lid Module 1, 19S RP lid particle 3
  19S RP Lid Module 1 = complex of bPSMD11, PSMD7:PSMD12:PSMD13:PSMD14
  PSMD7:PSMD12:PSMD13:PSMD14 = complex of bPSMD14, PSMD7, bPSMD13, bPSMD12
  19S RP lid particle 3 = complex of PSMD6, Ghost homologue of SEM1, bPSMD3
Evidence (PubMed): 27572267

Genes (42): A0A3Q1LNF8, ADRM1, CD274, COPS5, CUL1, GSK3B, NEK2, PSMA1, PSMA2, PSMA3, PSMA4, PSMA5, PSMA6, PSMA7, PSMB1, PSMB2, PSMB3, PSMB4, PSMB5, PSMB6, PSMB7, PSMC1, PSMC2, PSMC3, PSMC4, PSMC5, PSMC6, PSMD1, PSMD11, PSMD12, PSMD13, PSMD14, PSMD2, PSMD3, PSMD6, PSMD7, PSMD8, RPS27A, SKP1, UBA52, UBB, UBC